Porphyrin metabolism - Pelosinus fermentans
KEGG pathway pft00860
Organism: Pelosinus fermentans (Prokaryotes > Bacteria > other Bacillota > Pelosinus)
Projected from a reference pathway through KEGG orthologs, so not all of it need apply to this organism.
Class: Metabolism > Metabolism of cofactors and vitamins

Cobalamin biosynthesis, anaerobic, uroporphyrinogen III => sirohydrochlorin => cobyrinate a,c-diamide (module M00924, complete in this genome):
Step 1: Uroporphyrinogen III => Precorrin 2. 2 S-Adenosyl-L-methionine + Uroporphyrinogen III <=> 2 S-Adenosyl-L-homocysteine + Precorrin 2 (R03194, EC 2.1.1.107). Catalysed by uroporphyrinogen III methyltransferase / synthase: JBW_04486.
Step 2: Precorrin 2 => Sirohydrochlorin. Precorrin 2 + NAD+ <=> Sirohydrochlorin + NADH + H+ (R03947, EC 1.3.1.76). Catalysed by precorrin-2 dehydrogenase: JBW_04489.
Step 3: Sirohydrochlorin => Cobalt-sirohydrochlorin. Sirohydrochlorin + Cobalt ion <=> Cobalt-sirohydrochlorin + 2 H+ (R05807, EC 4.99.1.3). Catalysed by sirohydrochlorin cobaltochelatase: JBW_03384, JBW_03397.
Step 4: Cobalt-sirohydrochlorin => Cobalt-factor III. Cobalt-sirohydrochlorin + S-Adenosyl-L-methionine <=> Cobalt-factor III + S-Adenosyl-L-homocysteine (R05808, EC 2.1.1.151). Catalysed by precorrin-2/cobalt-factor-2 C20-methyltransferase: JBW_03385.
Step 5: Cobalt-factor III => Cobalt-precorrin 4. S-Adenosyl-L-methionine + Cobalt-factor III + Reduced acceptor <=> S-Adenosyl-L-homocysteine + Cobalt-precorrin 4 + Acceptor (R11580, EC 2.1.1.272). Catalysed by precorrin-3B C17-methyltransferase / cobalt-factor III methyltransferase: JBW_02357.
Step 6: Cobalt-precorrin 4 => Cobalt-precorrin 5A. Cobalt-precorrin 4 + S-Adenosyl-L-methionine <=> Cobalt-precorrin 5A + S-Adenosyl-L-homocysteine (R05810, EC 2.1.1.271). Catalysed by precorrin-4/cobalt-precorrin-4 C11-methyltransferase: JBW_02359.
Step 7: Cobalt-precorrin 5A => Cobalt-precorrin 5B. Cobalt-precorrin 5A + H2O <=> Cobalt-precorrin 5B + Acetaldehyde (R07772, EC 3.7.1.12). Catalysed by cobalt-precorrin 5A hydrolase: JBW_02358.
Step 8: Cobalt-precorrin 5B => Cobalt-precorrin 6. Cobalt-precorrin 5B + S-Adenosyl-L-methionine <=> Cobalt-precorrin 6 + S-Adenosyl-L-homocysteine (R07773, EC 2.1.1.195). Catalysed by cobalt-precorrin-5B (C1)-methyltransferase: JBW_02362.
Step 9: Cobalt-precorrin 6 => Cobalt-dihydro-precorrin 6. Cobalt-precorrin 6 + NADH + H+ <=> Cobalt-dihydro-precorrin 6 + NAD+ (R05812, EC 1.3.1.106). Catalysed by precorrin-6A/cobalt-precorrin-6A reductase: JBW_02356.
Step 10: Cobalt-dihydro-precorrin 6 => Cobalt-precorrin 7. Cobalt-dihydro-precorrin 6 + S-Adenosyl-L-methionine <=> Cobalt-precorrin 7 + S-Adenosyl-L-homocysteine + CO2 (R07774, EC 2.1.1.196). Catalysed by cobalt-precorrin-6B (C15)-methyltransferase: JBW_02360.
Step 11: Cobalt-precorrin 7 => Cobalt-precorrin 8. Cobalt-precorrin 7 + S-Adenosyl-L-methionine <=> Cobalt-precorrin 8 + S-Adenosyl-L-homocysteine (R07775, EC 2.1.1.289). Catalysed by cobalt-precorrin-7 (C5)-methyltransferase: JBW_02361.
Step 12: Cobalt-precorrin 8 <=> Cobyrinate (R05814, EC 5.4.99.60). Catalysed by precorrin-8X/cobalt-precorrin-8 methylmutase: JBW_02355.
Step 13: Cobyrinate => Cob(II)yrinate a,c diamide. Cobyrinate + 2 L-Glutamine + 2 ATP + 2 H2O <=> Cob(II)yrinate a,c diamide + 2 L-Glutamate + 2 ADP + 2 Orthophosphate (R05815, EC 6.3.5.11). Catalysed by cobyrinic acid a,c-diamide synthase: JBW_02354.

Cobalamin biosynthesis, cobyrinate a,c-diamide => cobalamin (module M00122, complete in this genome):
Step 1: Cob(II)yrinate a,c diamide => Adenosyl cobyrinate a,c diamide. 2 ATP + 2 Cob(II)yrinate a,c diamide + [Reduced NADPH---hemoprotein reductase] <=> 2 Triphosphate + 2 Adenosyl cobyrinate a,c diamide + [Oxidized NADPH---hemoprotein reductase] (R12184, EC 2.5.1.17). Catalysed by cob(I)alamin adenosyltransferase: JBW_02100; cob(I)alamin adenosyltransferase: JBW_02381, JBW_03396.
Step 2: Adenosyl cobyrinate a,c diamide => Adenosyl cobyrinate hexaamide. Adenosyl cobyrinate a,c diamide + 4 L-Glutamine + 4 ATP + 4 H2O <=> Adenosyl cobyrinate hexaamide + 4 L-Glutamate + 4 Orthophosphate + 4 ADP (R05225, EC 6.3.5.10). Catalysed by adenosylcobyric acid synthase: JBW_02352.
Step 3: Adenosyl cobyrinate hexaamide => Adenosyl cobinamide. ATP + Adenosyl cobyrinate hexaamide + (R)-1-Aminopropan-2-ol <=> ADP + Orthophosphate + Adenosyl cobinamide (R07302, EC 6.3.1.10). Catalysed by adenosylcobinamide-phosphate synthase: JBW_02351.
Step 4: Adenosyl cobinamide => Adenosyl cobinamide phosphate. Adenosyl cobinamide + ATP <=> Adenosyl cobinamide phosphate + ADP (R05221, EC 2.7.1.156). Catalysed by adenosylcobinamide kinase / adenosylcobinamide-phosphate guanylyltransferase: JBW_02353. Alternatively: Adenosyl cobinamide + GTP <=> Adenosyl cobinamide phosphate + GDP (R06558, EC 2.7.1.156). Catalysed by adenosylcobinamide kinase / adenosylcobinamide-phosphate guanylyltransferase: JBW_02353.
  Alternative to steps 3-4: Adenosyl cobyrinate hexaamide => Adenosyl cobinamide phosphate. Adenosyl cobyrinate hexaamide + D-1-Aminopropan-2-ol O-phosphate + ATP <=> Adenosyl cobinamide phosphate + ADP + Orthophosphate (R06529, EC 6.3.1.10). Catalysed by adenosylcobinamide-phosphate synthase: JBW_02351.
Step 5: Adenosyl cobinamide phosphate => Adenosine-GDP-cobinamide. Adenosyl cobinamide phosphate + GTP <=> Adenosine-GDP-cobinamide + Diphosphate (R05222, EC 2.7.7.62). Catalysed by adenosylcobinamide kinase / adenosylcobinamide-phosphate guanylyltransferase: JBW_02353.
Step 6: New starting compound: Dimethylbenzimidazole => N1-(5-Phospho-alpha-D-ribosyl)-5,6-dimethylbenzimidazole. Nicotinate D-ribonucleotide + Dimethylbenzimidazole <=> Nicotinate + N1-(5-Phospho-alpha-D-ribosyl)-5,6-dimethylbenzimidazole + H+ (R04148, EC 2.4.2.21). Catalysed by nicotinate-nucleotide--dimethylbenzimidazole phosphoribosyltransferase: JBW_04243, JBW_04244, JBW_03310.
Step 7: N1-(5-Phospho-alpha-D-ribosyl)-5,6-dimethylbenzimidazole => alpha-Ribazole. N1-(5-Phospho-alpha-D-ribosyl)-5,6-dimethylbenzimidazole + H2O <=> alpha-Ribazole + Orthophosphate (R04594, EC 3.1.3.73). Catalysed by alpha-ribazole phosphatase: JBW_03311.
Step 8: Adenosine-GDP-cobinamide + alpha-Ribazole => Cobamide coenzyme. Cobamide coenzyme + GMP <=> Adenosine-GDP-cobinamide + alpha-Ribazole (R05223, EC 2.7.8.26). Catalysed by adenosylcobinamide-GDP ribazoletransferase: JBW_02350, JBW_03312.

Heme biosynthesis, archaea, siroheme => heme (module M00847, complete in this genome):
Step 1: Siroheme => 12,18-Didecarboxysiroheme. Siroheme <=> 12,18-Didecarboxysiroheme + 2 CO2 (R12000, EC 4.1.1.111). Catalysed by siroheme decarboxylase: JBW_01636, JBW_01637.
Step 2: 12,18-Didecarboxysiroheme <=> Fe-coproporphyrin III (R12001). Catalysed by Fe-coproporphyrin III synthase: JBW_00469.
Step 3: Fe-coproporphyrin III => Heme. Fe-coproporphyrin III + 2 S-Adenosyl-L-methionine <=> Heme + 2 CO2 + 2 5'-Deoxyadenosine + 2 L-Methionine (R12002, EC 1.3.98.6). Catalysed by AdoMet-dependent heme synthase: JBW_01904.

Siroheme biosynthesis, glutamyl-tRNA => siroheme (module M00846, partly present):
Step 1: L-Glutamyl-tRNA(Glu) => (S)-4-Amino-5-oxopentanoate. L-Glutamyl-tRNA(Glu) + NADPH + H+ <=> (S)-4-Amino-5-oxopentanoate + tRNA(Glu) + NADP+ (R04109, EC 1.2.1.70). Catalysed by glutamyl-tRNA reductase: JBW_04488.
Step 2: (S)-4-Amino-5-oxopentanoate => 5-Aminolevulinate. 5-Aminolevulinate <=> (S)-4-Amino-5-oxopentanoate (R02272, EC 5.4.3.8). Catalysed by glutamate-1-semialdehyde 2,1-aminomutase: JBW_04484.
Step 3: 5-Aminolevulinate => Porphobilinogen. 2 5-Aminolevulinate <=> Porphobilinogen + 2 H2O (R00036, EC 4.2.1.24). Catalysed by porphobilinogen synthase: JBW_04485.
Step 4: Porphobilinogen => Hydroxymethylbilane. 4 Porphobilinogen + H2O <=> Hydroxymethylbilane + 4 Ammonia (R00084, EC 2.5.1.61). Catalysed by hydroxymethylbilane synthase: JBW_04487.
Step 5: Hydroxymethylbilane => Uroporphyrinogen III. Hydroxymethylbilane <=> Uroporphyrinogen III + H2O (R03165, EC 4.2.1.75). Catalysed by uroporphyrinogen III methyltransferase / synthase: JBW_04486.
Step 6: Uroporphyrinogen III => Precorrin 2. Reaction R03194 (JBW_04486), as in step 1 of module M00924.
Step 7: Precorrin 2 => Sirohydrochlorin. Reaction R03947 (JBW_04489), as in step 2 of module M00924.
Step 8: Sirohydrochlorin => Siroheme. Reaction R02864. No gene is listed for this step.

Cobalamin biosynthesis, aerobic, uroporphyrinogen III => precorrin 2 => cobyrinate a,c-diamide (module M00925, partly present):
Step 1: Uroporphyrinogen III => Precorrin 2. Reaction R03194 (JBW_04486), as in step 1 of module M00924.
Step 2: Precorrin 2 => Precorrin 3A. S-Adenosyl-L-methionine + Precorrin 2 <=> S-Adenosyl-L-homocysteine + Precorrin 3A + H+ (R03948, EC 2.1.1.130). Catalysed by precorrin-2/cobalt-factor-2 C20-methyltransferase: JBW_03385.
Step 3: Precorrin 3A => Precorrin 3B. Reaction R05217. No gene is listed for this step.
Step 4: Precorrin 3B => Precorrin 4. S-Adenosyl-L-methionine + Precorrin 3B <=> S-Adenosyl-L-homocysteine + Precorrin 4 (R05180, EC 2.1.1.131). Catalysed by precorrin-3B C17-methyltransferase / cobalt-factor III methyltransferase: JBW_02357.
Step 5: Precorrin 4 => Precorrin 5. S-Adenosyl-L-methionine + Precorrin 4 <=> S-Adenosyl-L-homocysteine + Precorrin 5 (R05181, EC 2.1.1.133). Catalysed by precorrin-4/cobalt-precorrin-4 C11-methyltransferase: JBW_02359.
Step 6: Precorrin 5 => Precorrin 6X. Reaction R05219. No gene is listed for this step.
Step 7: Precorrin 6X => Precorrin 6Y. Precorrin 6Y + NADP+ <=> Precorrin 6X + NADPH + H+ (R05150, EC 1.3.1.54). Catalysed by precorrin-6A/cobalt-precorrin-6A reductase: JBW_02356.
Step 8: Precorrin 6Y => Precorrin 8X. Reaction R05149. No gene is listed for this step.
Step 9: Precorrin 8X <=> Hydrogenobyrinate (R05177, EC 5.4.99.61). Catalysed by precorrin-8X/cobalt-precorrin-8 methylmutase: JBW_02355.
Step 10: Hydrogenobyrinate => Hydrogenobyrinate a,c diamide. Hydrogenobyrinate + 2 L-Glutamine + 2 ATP + 2 H2O <=> Hydrogenobyrinate a,c diamide + 2 Orthophosphate + 2 L-Glutamate + 2 ADP (R05224, EC 6.3.5.9). Catalysed by cobyrinic acid a,c-diamide synthase: JBW_02354.
Step 11: Hydrogenobyrinate a,c diamide => Cob(II)yrinate a,c diamide. Reaction R05227. No gene is listed for this step.

Further reactions:
  Cob(I)yrinate a,c diamide => Adenosyl cobyrinate a,c diamide. Cob(I)yrinate a,c diamide + ATP <=> Adenosyl cobyrinate a,c diamide + Triphosphate (R05220, EC 2.5.1.17). Catalysed by cob(I)alamin adenosyltransferase: JBW_02100; cob(I)alamin adenosyltransferase: JBW_02381, JBW_03396.
  Cob(I)alamin => Cobamide coenzyme. ATP + Cob(I)alamin <=> Triphosphate + Cobamide coenzyme (R01492, EC 2.5.1.17). Catalysed by cob(I)alamin adenosyltransferase: JBW_02100; cob(I)alamin adenosyltransferase: JBW_02381, JBW_03396.
  L-Threonine => L-Threonine O-3-phosphate. L-Threonine + ATP <=> L-Threonine O-3-phosphate + ADP (R06531, EC 2.7.1.177). Catalysed by L-threonine kinase: JBW_02349.
  L-Threonine O-3-phosphate => D-1-Aminopropan-2-ol O-phosphate. L-Threonine O-3-phosphate <=> D-1-Aminopropan-2-ol O-phosphate + CO2 (R06530, EC 4.1.1.81). Catalysed by threonine-phosphate decarboxylase: JBW_02348.
  Cobinamide => Adenosyl cobinamide. ATP + Cobinamide <=> Triphosphate + Adenosyl cobinamide (R07268, EC 2.5.1.17). Catalysed by cob(I)alamin adenosyltransferase: JBW_02100; cob(I)alamin adenosyltransferase: JBW_02381, JBW_03396.

Modules complete in this genome:
  Cobalamin biosynthesis, cobyrinate a,c-diamide => cobalamin (M00122)
  Heme biosynthesis, archaea, siroheme => heme (M00847)
  Cobalamin biosynthesis, anaerobic, uroporphyrinogen III => sirohydrochlorin => cobyrinate a,c-diamide (M00924)
